MapMan bin: Protein modification > phosphorylation > protein serine/threonine phosphatase superfamily > PPM/PP2C Mn/Mg-dependent phosphatase families > clade C phosphatase
Species: Citrus clementina
Database: MapMan bin assignment (PLAZA 5.0)
Identifier: 18.4.25.2.3
Parent bin: Protein modification > phosphorylation > protein serine/threonine phosphatase superfamily > PPM/PP2C Mn/Mg-dependent phosphatase families

Genes assigned to this bin (6):
- LOC18044639 (protein phosphatase 2C 29)
- Ciclev10013930m.g
- LOC18050283 (protein phosphatase 2C 32)
- LOC18038731 (probable protein phosphatase 2C 23)
- LOC18033852 (probable protein phosphatase 2C 23)
- LOC18032642 (probable protein phosphatase 2C 40)
